GABA shunt II

Organism: Oropetium thomaeum
Source: OthomaeumCyc enzyme list, placed on PMN pathways by enzyme name (computationally predicted pathway/genome database)
The source copy stores no step order; order and directions below are inferred from shared metabolites.

Steps:
1. L-glutamate + H+ => 4-aminobutanoate + CO2 (EC 4.1.1.15; GLUTDECARBOX-RXN)
   enzyme: glutamate decarboxylase A, encoded by Oropetium_20150105_20773, Oropetium_20150105_20769, Oropetium_20150105_07966, Oropetium_20150105_00631, Oropetium_20150105_20436
[4-aminobutanoate degradation I]
2. 4-aminobutanoate + 2-oxoglutarate => succinate semialdehyde + L-glutamate (EC 2.6.1.19; GABATRANSAM-RXN)
   enzyme: 4-aminobutyrate aminotransferase, encoded by Oropetium_20150105_14001, Oropetium_20150105_01684
3. succinate semialdehyde + H2O + NAD+ => succinate + NADH + 2 H+ (EC 1.2.1.24; SUCCINATE-SEMIALDEHYDE-DEHYDROGENASE-RXN)
   enzyme: succinate semialdehyde dehydrogenase (NAD+), encoded by Oropetium_20150105_18338
4. 2 L-glutamate + 2 oxidized ferredoxin [iron-sulfur] cluster <=> 2-oxoglutarate + L-glutamine + 2 reduced ferredoxin [iron-sulfur] cluster + 2 H+ (EC 1.4.7.1; GLUTAMATE-SYNTHASE-FERREDOXIN-RXN)
   enzyme: glutamate dehydrogenase (ferredoxin), encoded by Oropetium_20150105_10320

Genes (9): Oropetium_20150105_20773, Oropetium_20150105_20769, Oropetium_20150105_07966, Oropetium_20150105_00631, Oropetium_20150105_20436, Oropetium_20150105_14001, Oropetium_20150105_01684, Oropetium_20150105_18338, Oropetium_20150105_10320

Identifier: PWY-8346
Pathway class: 4-Aminobutanoate Degradation; L-glutamate Degradation
Sub-pathways: 4-aminobutanoate degradation I
Expected taxonomic range: Viridiplantae; Cyanobacteriota
